Stachyose biosynthesis

Organism: Ipomoea triloba
Source: Plant Reactome R-ITR-1119417; GO: stachyose biosynthetic process (GO:0033532)

Inferred computationally, by protein orthology, from the curated rice pathway; names of forms and residue numbers follow that pathway's proteins.

Part of: Carbohydrate metabolism

Steps in order:

Reaction 1: Galactinol--sucrose galactosyltransferase
galactinol + Suc -> myo-inositol + raffinose
Compartment: cytosol
Catalysed by: LOC116013517, galactinol-sucrose galactosyltransferase activity (EC 2.4.1.82)
Where:
  galactinol = alpha-D-galactosyl-(1->3)-1D-myo-inositol
  Suc = sucrose
Next: step 2

Reaction 2: stachyose synthase
galactinol + raffinose -> myo-inositol + stachyose
Compartment: cytosol
Catalysed by: LOC116028602, hydrolase activity, hydrolyzing O-glycosyl compounds (EC 3.2.1)

Genes (2): LOC116013517, LOC116028602